EMBL GEMs Glutamicibacter mysorens NBRC 103060: Carbohydrates and related molecules
Organism: Glutamicibacter mysorens NBRC 103060
8 reactions and 5 genes.
The model file names no subsystems; reactions are grouped by the subsystem or pathway that their identifiers have in BiGG, VMH, KEGG or MetaCyc, so a group may be only a fragment of its pathway.

1. Alpha amylase, EC 3.2.1.1
   Starch => Dextrin  (extracellular space)
   Genes: WP_083515576.1

2. Aldehyde dehydrogenase  propanal  NAD
   H2O + NAD+ + Propanal => 2 H+ + NADH + Propionate (n-C3:0)  (cytosol)
   Genes: WP_038991335.1 or WP_066139855.1

3. Aldehyde dehydrogenase  aminoacetaldehyde  NAD
   H2O + NAD+ + Aminoacetaldehyde => Glycine + H+ + NADH  (cytosol)
   Genes: WP_038991335.1 or WP_066139855.1

4. Aldehyde dehydrogenase  hexanal  NAD, EC 1.2.1.3, 1.2.1.36, 1.2.1.48
   H2O + NAD+ + Hexanal => 2 H+ + Hexanoate (n-C6:0) + NADH  (cytosol)
   Genes: WP_038991335.1 or WP_066139855.1

5. Arabinose reductase, EC 1.1.1.2, 1.1.1.21
   L-Arabinose + H+ + NADPH <=> NADP+ + L Arabinitol  (cytosol)
   Genes: WP_066139537.1

6. FORAMD, EC 3.5.1.49
   H2O + Formamide => Formate + Ammonium  (cytosol)
   Genes: WP_083515612.1

7. Gluconokinase, EC 2.7.1.12
   ATP + D Gluconate => 6-Phospho-D-gluconate + ADP + H+  (cytosol)

8. B phosphoglucomutase, EC 5.4.2.6
   Beta D glucose 6 phosphate <=> Beta D Glucose 1 phosphate  (cytosol)